Tricarboxylic acid cycle in Brevibacillus brevis NBRC 100599

Class: Carbohydrate metabolism. Proteins placed by automatic annotation (unreviewed entries).

Sub-pathway: (S)-malate from fumarate
Step 1 of 1: fumarate hydratase (EC 4.2.1.2). Genes: fumC (BBR47_56800, C0Z8N0)
  (S)-malate = fumarate + H2O [RHEA:12460]

Sub-pathway: isocitrate from oxaloacetate
Step 1 of 2: citrate synthase (unknown stereospecificity) (EC 2.3.3.16); citrate (Si)-synthase (EC 2.3.3.1). Genes: citZ (BBR47_13890, C0Z7X3), citA (BBR47_04310, C0ZJV7)
  oxaloacetate + acetyl-CoA + H2O = citrate + CoA + H(+) [RHEA:16845]
Step 2 of 2: aconitate hydratase (EC 4.2.1.3). Genes: acoN (BBR47_41960, C0ZHP9)
  citrate = D-threo-isocitrate [RHEA:10336]

Sub-pathway: succinate from succinyl-CoA (ligase route)
Step 1 of 1: succinate--CoA ligase (ADP-forming) (EC 6.2.1.5); succinate--CoA ligase (GDP-forming) (EC 6.2.1.4). Genes: sucD (BBR47_34940, C0ZFB2)
  succinate + ATP + CoA = succinyl-CoA + ADP + phosphate [RHEA:17661]
  GTP + succinate + CoA = succinyl-CoA + GDP + phosphate [RHEA:22120]
